Isoleucine, leucine, valine biosynthesis in Erysipelothrix rhusiopathiae Fujisawa

Genome GCF_000270085.1 (Erysipelotrichia); 1 of 11 orthologous groups present.

- AspB, Alanine aminotransferase (COG0436; EC 2.6.1.2): ERH_RS03270 (WP_013852821.1, 380 aa)
Not found in this genome: IlvA (COG1171), IlvB (COG0028), IlvH (COG0440), IlvC (COG0059), IlvD (COG0129), LeuA (COG0119), LeuC (COG0065), LeuD (COG0066), IlvE (COG0115), TyrB (COG1448)
